Organism: Pseudofulvimonas gallinarii. Proteins placed by automatic annotation (unreviewed entries).

Sub-pathway: ppGpp from GDP
Step 1 of 1: guanosine-3',5'-bis(diphosphate) 3'-diphosphatase (EC 3.1.7.2). Genes: EDC25_1264 (A0A4R3L667)
  guanosine 3',5'-bis(diphosphate) + H2O = GDP + diphosphate + H(+) [RHEA:14253]

Pathway: ppGpp biosynthesis (purine metabolism) in Pseudofulvimonas gallinarii.
